Organism: Vibrio nereis. Proteins placed by automatic annotation (unreviewed entries).

Sub-pathway: indole and pyruvate from L-tryptophan
Step 1 of 1: tryptophanase (EC 4.1.99.1). Genes: tnaA (AKJ17_11995, A0A0M0HNJ5)
  L-tryptophan + H2O = indole + pyruvate + NH4(+) [RHEA:19553]

Pathway: L-tryptophan degradation via pyruvate pathway (amino-acid degradation) in Vibrio nereis.
